Organism: Salicibibacter cibi. Proteins placed by automatic annotation (unreviewed entries).

Sub-pathway: betaine from betaine aldehyde
Step 1 of 1: betaine-aldehyde dehydrogenase (EC 1.2.1.8); choline dehydrogenase (EC 1.1.99.1). Genes: betA (HUG20_03465, A0A7T6Z8T5)
  betaine aldehyde + NAD(+) + H2O = glycine betaine + NADH + 2 H(+) [RHEA:15305]
  choline + A = betaine aldehyde + AH2 [RHEA:17433]

Pathway: betaine biosynthesis via choline pathway (amine and polyamine biosynthesis) in Salicibibacter cibi.
